Organism: Streptosporangium saharense. Proteins placed by automatic annotation (unreviewed entries).

Sub-pathway: pyridoxine 5'-phosphate from D-erythrose 4-phosphate
Step 3 of 5: phosphoserine transaminase (EC 2.6.1.52). Genes: serC (FHS44_000908, A0A7W7QHS7)
  4-(phosphooxy)-L-threonine + 2-oxoglutarate = (R)-3-hydroxy-2-oxo-4-phosphooxybutanoate + L-glutamate [RHEA:16573]
  O-phospho-L-serine + 2-oxoglutarate = 3-phosphooxypyruvate + L-glutamate [RHEA:14329]

Pathway: pyridoxine 5'-phosphate biosynthesis (cofactor biosynthesis) in Streptosporangium saharense.
